A KEGG organism pathway
Organism: Vitis vinifera (wine grape) (Eukaryotes > Plants > Eudicots > Grape family)
Projected from a reference pathway through KEGG orthologs, so not all of it need apply to this organism.

Reactions:
- Phosphatidylcholine <=> Arachidonate. Phosphatidylcholine + H2O <=> 1-Acyl-sn-glycero-3-phosphocholine + Arachidonate (R01317, EC 3.1.1.4). Catalysed by TAG lipase / steryl ester hydrolase / phospholipase A2 / LPA acyltransferase: 100258980.
- Prostaglandin H2 <=> Prostaglandin E2 (R02265, EC 5.3.99.3). Catalysed by microsomal prostaglandin-E synthase 2: 100248972, 100266342.
- Prostaglandin E2 => Prostaglandin F2alpha. Prostaglandin F2alpha + NADP+ <=> Prostaglandin E2 + NADPH + H+ (R02581, EC 1.1.1.184, 1.1.1.189). Catalysed by carbonyl reductase 1: 100254495, 100264726.
- Leukotriene A4 => Leukotriene B4. Leukotriene A4 + H2O <=> Leukotriene B4 (R03057, EC 3.3.2.6). Catalysed by leukotriene-A4 hydrolase: 100243305.
- Leukotriene C4 => Leukotriene D4. Leukotriene C4 + H2O <=> Leukotriene D4 + L-Glutamate (R09875, EC 3.4.19.14). Catalysed by gamma-glutamyltranspeptidase / glutathione hydrolase / leukotriene-C4 hydrolase: 100247429.

Name of this pathway: Arachidonic acid metabolism - Vitis vinifera (wine grape)
KEGG pathway vvi00590
Class: Metabolism > Lipid metabolism
